Photobacterium_phosphoreum_S49_bc44__testmultiplegenomes.RAST.fbamodel (TheMEMOLab/SalmonMicrobialGenomeAtlas_SMGA): Riboflavin metabolism
Organism: Photobacterium phosphoreum
9 reactions and 11 genes.
The model file names no subsystems; reactions are grouped by the subsystem or pathway that their identifiers have in BiGG, VMH, KEGG or MetaCyc, so a group may be only a fragment of its pathway.

1. D ribulose 5 phosphate formate lyase L 3 4 dihydroxybutan 2 one 4 phosphate forming, EC 4.1.99.12
   D-Ribulose5-phosphate => Formate + H+ + 3-4-dihydroxy-2-butanone4-phosphate  (cytosol_0)
   Genes: Photobacterium_phosphoreum_S49_bc44__testmultiplegenomes.RAST.CDS.1190 or Photobacterium_phosphoreum_S49_bc44__testmultiplegenomes.RAST.CDS.4279

2. 5 amino 6 D ribitylaminouracil butanedionetransferase, EC 2.5.1.78
   4--1-D-Ribitylamino-5-aminouracil + 3-4-dihydroxy-2-butanone4-phosphate => 2 H2O + Phosphate + H+ + 6-7-Dimethyl-8--1-D-ribityllumazine  (cytosol_0)
   Genes: Photobacterium_phosphoreum_S49_bc44__testmultiplegenomes.RAST.CDS.1189 or Photobacterium_phosphoreum_S49_bc44__testmultiplegenomes.RAST.CDS.4280

3. 6 7 Dimethyl 8 1 D ribityllumazine 6 7 dimethyl 8 1 D ribityllumazine 2 3 butanediyltransferase, EC 2.5.1.9
   H+ + 2 6-7-Dimethyl-8--1-D-ribityllumazine => Riboflavin + 4--1-D-Ribitylamino-5-aminouracil  (cytosol_0)
   Genes: Photobacterium_phosphoreum_S49_bc44__testmultiplegenomes.RAST.CDS.1191 or Photobacterium_phosphoreum_S49_bc44__testmultiplegenomes.RAST.CDS.546

4. ATP:riboflavin 5'-phosphotransferase, EC 2.7.1.26
   ATP + Riboflavin <=> ADP + FMN + H+  (cytosol_0)
   Genes: Photobacterium_phosphoreum_S49_bc44__testmultiplegenomes.RAST.CDS.1383

5. ATP:FMN adenylyltransferase, EC 2.7.7.2
   ATP + FMN => PPi + FAD  (cytosol_0)
   Genes: Photobacterium_phosphoreum_S49_bc44__testmultiplegenomes.RAST.CDS.1383

6. GTP 7 8 8 9 dihydrolase diphosphate forming, EC 3.5.4.25
   3 H2O + GTP => PPi + Formate + 3 H+ + 2,5-Diamino-6-(5'-phosphoribosylamino)-4-pyrimidineone  (cytosol_0)
   Genes: Photobacterium_phosphoreum_S49_bc44__testmultiplegenomes.RAST.CDS.1190 or Photobacterium_phosphoreum_S49_bc44__testmultiplegenomes.RAST.CDS.4279 or Photobacterium_phosphoreum_S49_bc44__testmultiplegenomes.RAST.CDS.39 or Photobacterium_phosphoreum_S49_bc44__testmultiplegenomes.RAST.CDS.4281

7. 2 5 Diamino 6 hydroxy 4 5 phosphoribosylamino pyrimidine 2 aminohydrolase, EC 3.5.4.26
   H2O + H+ + 2,5-Diamino-6-(5'-phosphoribosylamino)-4-pyrimidineone => NH3 + 5-Amino-6--5-phosphoribosylaminouracil  (cytosol_0)
   Genes: Photobacterium_phosphoreum_S49_bc44__testmultiplegenomes.RAST.CDS.1192 or Photobacterium_phosphoreum_S49_bc44__testmultiplegenomes.RAST.CDS.4244

8. 5-amino-6-(5-phosphoribitylamino)uracil:NADP+ 1'-oxidoreductase, EC 1.1.1.193
   NADP + 5-Amino-6--5-phosphoribitylaminouracil <=> NADPH + H+ + 5-Amino-6--5-phosphoribosylaminouracil  (cytosol_0)
   Genes: Photobacterium_phosphoreum_S49_bc44__testmultiplegenomes.RAST.CDS.1192

9. 2,5-diamino-6-ribitylamino-4(3H)-pyrimidinone 5'-phosphate deaminase, EC 3.5.4.-
   H2O + H+ + 2,5-diamino-6-ribitylamino-4(3H)-pyrimidinone 5'-phosphate => NH3 + 5-Amino-6--5-phosphoribitylaminouracil  (cytosol_0)
   Genes: Photobacterium_phosphoreum_S49_bc44__testmultiplegenomes.RAST.CDS.4244 or Photobacterium_phosphoreum_S49_bc44__testmultiplegenomes.RAST.CDS.1192